Glycerol degradation via glycerol kinase pathway in Methylobacterium durans

Class: Polyol metabolism. Proteins placed by automatic annotation (unreviewed entries).

Sub-pathway: sn-glycerol 3-phosphate from glycerol
Step 1 of 1: glycerol kinase (EC 2.7.1.30). Genes: glpK (DK389_05225, A0A2U8W446)
  glycerol + ATP = sn-glycerol 3-phosphate + ADP + H(+) [RHEA:21644]
